Organism: Clostridium frigidicarnis. Proteins placed by automatic annotation (unreviewed entries).

Member: glucosamine-1-phosphate N-acetyltransferase (EC 2.3.1.157); UDP-N-acetylglucosamine diphosphorylase (EC 2.7.7.23). Genes: glmU (SAMN04488528_101418, A0A1I0YQ69)
  alpha-D-glucosamine 1-phosphate + acetyl-CoA = N-acetyl-alpha-D-glucosamine 1-phosphate + CoA + H(+) [RHEA:13725]
  N-acetyl-alpha-D-glucosamine 1-phosphate + UTP + H(+) = UDP-N-acetyl-alpha-D-glucosamine + diphosphate [RHEA:13509]

Pathway: LPS lipid A biosynthesis (bacterial outer membrane biogenesis) in Clostridium frigidicarnis.
